One subsystem of Path2Models BMID000000142134, a genome-scale metabolic model of Paracoccidioides brasiliensis (strain ATCC MYA-826 / Pb01): 26 reactions and 33 genes.
The model assigns no subsystems; reactions are grouped by the KEGG pathway of their KEGG reaction, so a group may be only a fragment of its pathway. Arrows are two-way because the pipeline did not curate directions.

reaction | equation | compartment | EC | gene rule | PMID
oxalosuccinate carboxy-lyase (2-oxoglutarate-forming) | H(+) + oxalatosuccinate(3-) <=> CO(2) + 2-oxoglutarate | intracellular | 1.1.1.41, 1.1.1.42, 4.1.1.- | PAAG_08351 or PAAG_00856 or PAAG_07729 | -
R00621 | 2 H(+) + 2-oxoglutarate + Thiamine diphosphate <=> CO(2) + 3-Carboxy-1-hydroxypropyl-ThPP | intracellular | 1.2.4.2 | PAAG_02732 | -
R03316 | [Dihydrolipoyllysine-residue succinyltransferase] S-succinyldihydrolipoyllysine + Thiamine diphosphate <=> 3-Carboxy-1-hydroxypropyl-ThPP + Enzyme N6-(lipoyl)lysine | intracellular | 1.2.4.2 | PAAG_02732 | -
R03270 | H(+) + [Dihydrolipoyllysine-residue acetyltransferase] S-acetyldihydrolipoyllysine + Thiamine diphosphate <=> 2-Hydroxyethyl-ThPP + Enzyme N6-(lipoyl)lysine | intracellular | 1.2.4.1 | PAAG_01534 or PAAG_08295 or PAAG_00050 or PAAG_03330 | -
pyruvate:thiamin diphosphate acetaldehydetransferase (decarboxylating) | H(+) + H(+) + pyruvate + Thiamine diphosphate <=> CO(2) + 2-Hydroxyethyl-ThPP | intracellular | 1.2.4.1, 2.2.1.6, 4.1.1.1 | PAAG_01534 or PAAG_08295 or PAAG_01882 or PAAG_07605 or PAAG_00050 or PAAG_03330 | -
ATP:oxaloacetate carboxy-lyase (transphosphorylating;phosphoenolpyruvate-forming) | CO(2) + ADP + phosphoenolpyruvate <=> ATP + oxaloacetate | intracellular | 4.1.1.49 | PAAG_08203 | -
acetyl-CoA:oxaloacetate C-acetyltransferase [(pro-S)-carboxymethyl-forming, ADP-phosphorylating] | CoA + citrate + ATP <=> acetyl-CoA(4-) + oxaloacetate + ADP + phosphate | intracellular | 2.3.3.8, 4.1.3.6 | PAAG_05150 or PAAG_05151 or PAAG_04550 or PAAG_08075 | -
acetyl-CoA:enzyme N6-(dihydrolipoyl)lysine S-acetyltransferase | dihydrolipoylprotein + acetyl-CoA(4-) <=> CoA + [Dihydrolipoyllysine-residue acetyltransferase] S-acetyldihydrolipoyllysine | intracellular | 2.3.1.12 | PAAG_00050 or PAAG_01534 or PAAG_03330 or PAAG_08295 | -
acetyl-CoA:oxaloacetate C-acetyltransferase (thioester-hydrolysing) | H2O + acetyl-CoA(4-) + oxaloacetate <=> H(+) + CoA + citrate | intracellular | 2.3.3.1, 2.3.3.3, 4.1.3.7 | PAAG_04550 or PAAG_08075 or PAAG_05150 or PAAG_05151 | -
citrate hydro-lyase (cis-aconitate-forming) | H2O + cis-aconitate(3-) <=> citrate | intracellular | 4.2.1.3, 4.2.1.4 | PAAG_05048 or PAAG_07843 | -
pyruvate:ferredoxin 2-oxidoreductase (CoA-acetylating) | H(+) + CO(2) + reduced ferredoxin + acetyl-CoA(4-) <=> CoA + oxidized ferredoxin + pyruvate | intracellular | 1.2.7.-, 1.2.7.1 | PAAG_00050 or PAAG_01534 or PAAG_03330 or PAAG_08295 | -
2-oxoglutarate:ferredoxin oxidoreductase (decarboxylating) | 2 H(+) + CO(2) + 2 reduced ferredoxin + succinyl-CoA(5-) <=> CoA + 2 oxidized ferredoxin + 2-oxoglutarate | intracellular | 1.2.7.3 | PAAG_02732 or PAAG_03330 or PAAG_08915 | -
Isocitrate:NAD+ oxidoreductase (decarboxylating) | NAD(+) + isocitrate(3-) <=> NADH(2-) + CO(2) + 2-oxoglutarate | intracellular | 1.1.1.286, 1.1.1.41 | PAAG_00856 or PAAG_07729 or PAAG_08351 | -
GTP:oxaloacetate carboxy-lyase (adding GTP;phosphoenolpyruvate-forming) | H(+) + oxaloacetate + GTP <=> CO(2) + GDP(2-) + phosphoenolpyruvate | intracellular | 4.1.1.32 | PAAG_08203 | -
ITP:oxaloacetate carboxy-lyase (adding ITP; phosphoenolpyruvate-forming) | H(+) + CO(2) + phosphoenolpyruvate + IDP <=> ITP(3-) + oxaloacetate | intracellular | 4.1.1.32, 4.1.1.49 | PAAG_08203 | -
Succinate:CoA ligase (IDP-forming) | H(+) + phosphate + IDP + succinyl-CoA(5-) <=> CoA + succinate(2-) + ITP(3-) | intracellular | 6.2.1.4 | PAAG_00417 or PAAG_01463 or PAAG_03040 | -
Succinate:CoA ligase (ADP-forming) | ADP + phosphate + succinyl-CoA(5-) <=> CoA + succinate(2-) + ATP | intracellular | 6.2.1.4, 6.2.1.5 | PAAG_00417 or PAAG_01463 or PAAG_03040 | -
Succinate:CoA ligase (GDP-forming) | H(+) + CoA + succinate(2-) + GTP <=> GDP(2-) + phosphate + succinyl-CoA(5-) | intracellular | 6.2.1.4 | PAAG_00417 or PAAG_01463 or PAAG_03040 | -
succinyl-CoA:enzyme N6-(dihydrolipoyl)lysine S-succinyltransferase | dihydrolipoylprotein + succinyl-CoA(5-) <=> CoA + [Dihydrolipoyllysine-residue succinyltransferase] S-succinyldihydrolipoyllysine | intracellular | 2.3.1.61 | PAAG_08915 or PAAG_02732 or PAAG_03330 | -
Succinate:ubiquinone oxidoreductase | succinate(2-) + Ubiquinone <=> Ubiquinol + fumarate(2-) | intracellular | 1.3.5.1 | PAAG_01725 or PAAG_04232 or PAAG_04238 or PAAG_05415 or PAAG_06103 | -
(S)-malate hydro-lyase (fumarate-forming) | H2O + fumarate(2-) <=> (S)-malate | intracellular | 4.2.1.2 | PAAG_00588 | -
(S)-malate:NAD+ oxidoreductase | H(+) + NADH(2-) + oxaloacetate <=> NAD(+) + (S)-malate | intracellular | 1.1.1.299, 1.1.1.37, 1.1.1.38 | PAAG_00053 or PAAG_08449 | -
enzyme N6-(dihydrolipoyl)lysine:NAD+ oxidoreductase | H(+) + NADH(2-) + Enzyme N6-(lipoyl)lysine <=> dihydrolipoylprotein + NAD(+) | intracellular | 1.8.1.4 | PAAG_03330 or PAAG_02732 or PAAG_08915 or PAAG_01194 or PAAG_01310 or PAAG_02769 or PAAG_00050 or PAAG_01534 or PAAG_08295 | -
Pyruvate:carbon-dioxide ligase (ADP-forming) | pyruvate + ATP + bicarbonate <=> H(+) + oxaloacetate + ADP + phosphate | intracellular | 6.4.1.1 | PAAG_00726 | -
Isocitrate:NADP+ oxidoreductase | H(+) + oxalatosuccinate(3-) + NADPH <=> NADP(+) + isocitrate(3-) | intracellular | 1.1.1.42 | PAAG_08351 or PAAG_00856 or PAAG_07729 | -
isocitrate hydro-lyase (cis-aconitate-forming) | H2O + cis-aconitate(3-) <=> isocitrate(3-) | intracellular | 4.2.1.3 | PAAG_05048 or PAAG_07843 | -

Genes: PAAG_01534, PAAG_08295, PAAG_01882, PAAG_07605, PAAG_00050, PAAG_03330, PAAG_02732, PAAG_08915, PAAG_01194, PAAG_01310, PAAG_02769, PAAG_08203, PAAG_00417, PAAG_01463, PAAG_03040, PAAG_08351, PAAG_00856, PAAG_07729, PAAG_05150, PAAG_05151, PAAG_04550, PAAG_08075, PAAG_01725, PAAG_04232, PAAG_04238, PAAG_05415, PAAG_06103, PAAG_00588, PAAG_05048, PAAG_07843, PAAG_00053, PAAG_08449, PAAG_00726

Subsystem: Citrate cycle (TCA cycle)